One subsystem of Path2Models BMID000000141339, a genome-scale metabolic model of Anolis carolinensis: 15 reactions and 29 genes.
The model assigns no subsystems; reactions are grouped by the KEGG pathway of their KEGG reaction, so a group may be only a fragment of its pathway. Arrows are two-way because the pipeline did not curate directions.

1. UDP-galactose:N-acetyl-beta-D-glucosaminylglycopeptide beta-1,4-galactosyltransferase, EC 2.4.1.38
   2 UDP + MNXM9272 ⇌ 2 UDP-alpha-D-galactose + MNXM9279  (intracellular)
   Genes: LOC100553459 or LOC100557158 or b4galt2 or b4galt3 or b4galt1

2. MNXR59989_i, EC 2.4.1.68
   GDP-beta-L-fucose(2-) + MNXM4136 ⇌ GDP(2-) + MNXM9279  (intracellular)
   Genes: fut8

3. glycosyl transferase family 1 protein, EC 2.4.1.131
   GDP-alpha-D-mannose + MNXM9326 ⇌ GDP(2-) + (alpha-D-Mannosyl)4-beta-D-mannosyl-diacetylchitobiosyldiphosphodolichol  (intracellular)
   Genes: alg11

4. R06258_c, EC 2.4.1.258
   Dolichyl phosphate + MNXM9262 ⇌ Dolichyl phosphate D-mannose + (alpha-D-Mannosyl)4-beta-D-mannosyl-diacetylchitobiosyldiphosphodolichol  (intracellular)
   Genes: alg3

5. MNXR36298_i, EC 2.4.1.260
   Dolichyl phosphate + MNXM9273 ⇌ Dolichyl phosphate D-mannose + MNXM9265  (intracellular)
   Genes: alg12

6. R06261_c, EC 2.4.1.261
   Dolichyl phosphate D-mannose + MNXM9273 ⇌ (alpha-D-Mannosyl)8-beta-D-mannosyl-diacetylchitobiosyldiphosphodolichol + Dolichyl phosphate  (intracellular)
   Genes: LOC100554974

7. GDPmannose:chitobiosyldiphosphodolichol beta-D-mannosyltransferase, EC 2.4.1.142
   GDP(2-) + beta-D-Mannosyldiacetylchitobiosyldiphosphodolichol ⇌ N,N'-Diacetylchitobiosyldiphosphodolichol + GDP-alpha-D-mannose  (intracellular)
   Genes: alg1

8. UDP-N-acetyl-D-glucosamine:N-acetyl-D-glucosaminyl diphosphodolichol N-acetyl-D-glucosaminyltransferase, EC 2.4.1.141
   H(+) + UDP + N,N'-Diacetylchitobiosyldiphosphodolichol ⇌ UDP-N-acetyl-alpha-D-glucosamine(2-) + N-Acetyl-D-glucosaminyldiphosphodolichol  (intracellular)
   Genes: alg14 or alg13

9. MNXR59988_i, EC 2.4.1.145
   UDP + MNXM9270 ⇌ MNXM4136 + UDP-N-acetyl-alpha-D-glucosamine(2-)  (intracellular)
   Genes: mgat4a or mgat4b or mgat4d

10. R05983_c, EC 2.4.1.101
   UDP + MNXM9313 ⇌ UDP-N-acetyl-alpha-D-glucosamine(2-) + MNXM9328  (intracellular)
   Genes: mgat1

11. R05982_c, EC 3.2.1.113
   4 H2O + MNXM6479 ⇌ 4 D-mannopyranose + MNXM9328  (intracellular)
   Genes: man1a1 or man1a2 or man1b1

12. R05984_c, EC 3.2.1.114
   2 H2O + MNXM9313 ⇌ 2 D-mannopyranose + MNXM7900  (intracellular)
   Genes: man2a1 or man2a2

13. alpha 1,2-mannosyloligosaccharide alpha-D-mannohydrolase, EC 3.2.1.113
   H2O + MNXM6479 ⇌ D-mannopyranose + MNXM7899  (intracellular)
   Genes: man1a1 or man1a2 or man1b1

14. GDP-mannose:glycolipid 1,2-alpha-D-mannosyltransferase, EC 2.4.1.131
   GDP-alpha-D-mannose + MNXM9296 ⇌ GDP(2-) + MNXM9326  (intracellular)
   Genes: alg11

15. R05976_c, EC 2.4.99.18
   Dolichyl diphosphate + MNXM9288 ⇌ Protein asparagine + MNXM9308  (intracellular)
   Genes: stt3b or stt3a or dad1 or ddost or rpn2 or rpn1 or tusc3

Genes: alg14, alg13, alg12, alg3, fut8, LOC100553459, LOC100557158, b4galt2, b4galt3, b4galt1, man2a1, man2a2, man1a1, man1a2, man1b1, mgat4a, mgat4b, mgat4d, alg11, stt3b, stt3a, dad1, ddost, rpn2, rpn1, tusc3, alg1, LOC100554974, mgat1

Subsystem: Various types of N-glycan biosynthesis